Tricarboxylic acid cycle in Halalkalibacter okhensis

Class: Carbohydrate metabolism. Proteins placed by automatic annotation (unreviewed entries).

Sub-pathway: (S)-malate from fumarate
Step 1 of 1: fumarate hydratase (EC 4.2.1.2). Genes: fumC (LQ50_04620, A0A0B0ILW7)
  (S)-malate = fumarate + H2O [RHEA:12460]

Sub-pathway: oxaloacetate from (S)-malate (quinone route)
Step 1 of 1: malate dehydrogenase (quinone) (EC 1.1.5.4). Genes: mqo (LQ50_18385, A0A0B0IGY6)
  (S)-malate + a quinone = a quinol + oxaloacetate [RHEA:46012]

Sub-pathway: isocitrate from oxaloacetate
Step 1 of 2: citrate synthase (unknown stereospecificity) (EC 2.3.3.16); citrate (Si)-synthase (EC 2.3.3.1). Genes: LQ50_06580 (A0A0B0IEN8)
  oxaloacetate + acetyl-CoA + H2O = citrate + CoA + H(+) [RHEA:16845]
Step 2 of 2: aconitate hydratase (EC 4.2.1.3). Genes: LQ50_09510 (A0A0B0IHZ3)
  citrate = D-threo-isocitrate [RHEA:10336]

Sub-pathway: succinate from succinyl-CoA (ligase route)
Step 1 of 1: succinate--CoA ligase (ADP-forming) (EC 6.2.1.5); succinate--CoA ligase (GDP-forming) (EC 6.2.1.4). Genes: sucC (LQ50_13210, A0A0B0IB66), sucD (LQ50_13205, A0A0B0IG09)
  succinate + ATP + CoA = succinyl-CoA + ADP + phosphate [RHEA:17661]
  GTP + succinate + CoA = succinyl-CoA + GDP + phosphate [RHEA:22120]
